Organism: Candidatus Rhodoluna planktonica. Proteins placed by automatic annotation (unreviewed entries).

Other members. Genes: A4Z71_04270 (A0A1D9DZE6), A4Z71_04525 (A0A1D9DZK0)

Pathway: phospholipid metabolism (lipid metabolism) in Candidatus Rhodoluna planktonica.
